S-adenosyl-L-methionine biosynthesis in Pseudomonas trivialis

Class: Amino-acid biosynthesis. Proteins placed by automatic annotation (unreviewed entries).

Sub-pathway: S-adenosyl-L-methionine from L-methionine
Step 1 of 1: methionine adenosyltransferase (EC 2.5.1.6). Genes: metK (AA957_16505, A0A0H5A9J9)
  L-methionine + ATP + H2O = S-adenosyl-L-methionine + phosphate + diphosphate [RHEA:21080]
